Nutrient uptake > metal homeostasis > iron > chelation-based strategy uptake
Oryza sativa Kitaake, MapMan bin assignment (PLAZA 5.0)

Identifier: 25.4.2.2
Parent bin: Nutrient uptake > metal homeostasis > iron
Child terms with annotated genes: Nutrient uptake > metal homeostasis > iron > chelation-based strategy uptake > phytosiderophore biosynthesis (6); Nutrient uptake > metal homeostasis > iron > chelation-based strategy uptake > ferric cation-chelator transporter (YSL) (18)

Nutrient uptake > metal homeostasis > iron > chelation-based strategy uptake > phytosiderophore biosynthesis (6):
OsKitaake07g281500 OsKitaake07g046900 OsKitaake03g151600 OsKitaake03g103200 OsKitaake02g137800 OsKitaake03g151500

Nutrient uptake > metal homeostasis > iron > chelation-based strategy uptake > ferric cation-chelator transporter (YSL) (18):
- OsKitaake01g097800
- OsKitaake01g387200
- OsKitaake02g012400
- OsKitaake02g012500
- OsKitaake02g258700
- OsKitaake02g268500
- OsKitaake02g268600
- OsKitaake04g107300
- OsKitaake04g107400
- OsKitaake04g201000
- OsKitaake04g201200
- OsKitaake04g201300
- OsKitaake04g211800
- OsKitaake04g211900
- OsKitaake04g306900
- OsKitaake05g088200
- OsKitaake05g088300
- OsKitaake08g100000
